Organism: Homo sapiens

Components:
FBXL14 (F-box/LRR-repeat protein 14, UniProt Q8N1E6)
TTC9C (Tetratricopeptide repeat protein 9C, UniProt Q8N5M4)
FBH1 (F-box DNA helicase 1, UniProt Q8NFZ0)

hu.MAP: huMAP3_02020.1
Evidence: machine learning method evidence used in automatic assertion (ECO:0008004)

Complex: Predicted complex FBH1-FBXL14-TTC9C
Complex Portal accession: CPX-22781